# Protein homeostasis > proteolysis > metallopeptidase activities > aminopeptidase activities > M18-class aspartyl aminopeptidase (DAP)

Organism: Miscanthus sinensis
Source: MapMan bin assignment (PLAZA 5.0)

Genes assigned to this bin (5):
- Misin06G322100
- Misin06G213200
- Misin05G239000
- Misin06G386900
- Misin05G384300

Identifier: 19.4.5.6.4
Parent bin: Protein homeostasis > proteolysis > metallopeptidase activities > aminopeptidase activities
